One subsystem of Path2Models BMID000000141432, a genome-scale metabolic model of Cyanidioschyzon merolae strain 10D: 19 reactions and 31 genes.
The model assigns no subsystems; reactions are grouped by the KEGG pathway of their KEGG reaction, so a group may be only a fragment of its pathway. Arrows are two-way because the pipeline did not curate directions.

reaction | equation | compartment | EC | gene rule | PMID
D-fructose-1,6-bisphosphate D-glyceraldehyde-3-phosphate-lyase (glycerone-phosphate-forming) | D-fructofuranose 1,6-bisphosphate(4-) <=> D-glyceraldehyde 3-phosphate + glycerone phosphate | intracellular | 4.1.2.13 | CYME_CME145C or CYME_CMI049C | -
D-glyceraldehyde 3-phosphate:NADP+ oxidoreductase | H2O + NADP(+) + D-glyceraldehyde 3-phosphate <=> 2 H(+) + 3-phospho-D-glycerate + NADPH | intracellular | 1.2.1.9 | CYME_CMT034C | -
2-dehydro-3-deoxy-D-gluconate-6-phosphate D-glyceraldehyde-3-phosphate-lyase | pyruvate + D-glyceraldehyde 3-phosphate <=> 2-dehydro-3-deoxy-6-phosphonato-D-gluconate(3-) | intracellular | 4.1.2.-, 4.1.2.14 | CYME_CMP292C | -
Sedoheptulose-7-phosphate:D-glyceraldehyde-3-phosphate glycolaldehyde transferase | sedoheptulose 7-phosphate(2-) + D-glyceraldehyde 3-phosphate <=> D-xylulose 5-phosphate(2-) + D-ribose 5-phosphate | intracellular | 2.2.1.1 | CYME_CMO121C or CMO128C | -
ATP:D-ribose-5-phosphate diphosphotransferase | H(+) + AMP + 5-phosphoribosyl diphosphate <=> ATP + D-ribose 5-phosphate | intracellular | 2.7.6.1 | CYME_CMM249C or CYME_CMT113C or CYME_CMT292C | -
ATP:D-ribose 5-phosphotransferase | H(+) + ADP + D-ribose 5-phosphate <=> ATP + beta-D-ribose | intracellular | 2.7.1.15 | CYME_CMI123C | -
D-ribose-5-phosphate aldose-ketose-isomerase | D-ribulose 5-phosphate(2-) <=> D-ribose 5-phosphate | intracellular | 5.3.1.20, 5.3.1.6 | CYME_CMO291C | -
D-Ribose 1,5-phosphomutase | alpha-D-ribose 1-phosphate(2-) <=> D-ribose 5-phosphate | intracellular | 5.4.2.2, 5.4.2.7 | CYME_CMJ272C or CYME_CMT285C | -
D-Ribulose-5-phosphate 3-epimerase | D-xylulose 5-phosphate(2-) <=> D-ribulose 5-phosphate(2-) | intracellular | 5.1.3.1 | CYME_CMI084C or CYME_CMO229C or CYME_CMT633C | -
6-phospho-D-gluconate:NADP+ 2-oxidoreductase (decarboxylating) | CO(2) + D-ribulose 5-phosphate(2-) + NADPH <=> 6-phosphonatooxy-D-gluconate + NADP(+) | intracellular | 1.1.1.-, 1.1.1.44 | CYME_CML036C or CYME_CML059C or CMM231C or CYME_CMS195C or CMX012C | -
6-Phospho-D-glucono-1,5-lactone lactonohydrolase | H2O + 6-O-phosphono-D-glucono-1,5-lactone <=> H(+) + 6-phosphonatooxy-D-gluconate | intracellular | 3.1.1.31 | CYME_CMC120C | -
D-glucose-6-phosphate:NADP+ 1-oxidoreductase | H(+) + 6-O-phosphono-D-glucono-1,5-lactone + NADPH <=> NADP(+) + beta-D-glucose 6-phosphate(2-) | intracellular | 1.1.1.49 | CYME_CMI224C or CYME_CMR014C | -
alpha-D-Glucose 6-phosphate ketol-isomerase | alpha-D-glucose 6-phosphate(2-) <=> beta-D-glucose 6-phosphate(2-) | intracellular | 5.1.3.15, 5.3.1.9 | CYME_CMO124C or CYME_CMT497C | -
D-Fructose 6-phosphate:D-glyceraldehyde-3-phosphate glycolaldehyde transferase | D-xylulose 5-phosphate(2-) + D-erythrose 4-phosphate(2-) <=> D-glyceraldehyde 3-phosphate + beta-D-fructofuranose 6-phosphate(2-) | intracellular | 2.2.1.1 | CYME_CMO121C or CMO128C | -
ATP:D-fructose-6-phosphate 1-phosphotransferase | H(+) + D-fructofuranose 1,6-bisphosphate(4-) + ADP <=> ATP + beta-D-fructofuranose 6-phosphate(2-) | intracellular | 2.7.1.11 | CYME_CMI162C or CYME_CMM196C or CYME_CMD041C or CYME_CMO245C or CYME_CMP129C | -
D-Fructose-1,6-bisphosphate 1-phosphohydrolase | H2O + D-fructofuranose 1,6-bisphosphate(4-) <=> beta-D-fructofuranose 6-phosphate(2-) + phosphate | intracellular | 3.1.3.11 | CYME_CMD041C or CYME_CMO245C or CYME_CMP129C or CYME_CMI162C or CYME_CMM196C | -
alpha-D-Glucose 6-phosphate ketol-isomerase | beta-D-fructofuranose 6-phosphate(2-) <=> alpha-D-glucose 6-phosphate(2-) | intracellular | 5.3.1.9 | CYME_CMO124C or CYME_CMT497C | -
ADP:D-fructose-6-phosphate 1-phosphotransferase | H(+) + AMP + D-fructofuranose 1,6-bisphosphate(4-) <=> ADP + beta-D-fructofuranose 6-phosphate(2-) | intracellular | 2.7.1.146 | CYME_CMD041C or CYME_CMI162C or CYME_CMM196C or CYME_CMO245C or CYME_CMP129C | -
R02750 | H(+) + 2-deoxy-D-ribofuranose 5-phosphate(2-) + ADP <=> ATP + Deoxyribose | intracellular | 2.7.1.15 | CYME_CMI123C | -

Subsystem: Pentose phosphate pathway